One subsystem of Path2Models BMID000000141432, a genome-scale metabolic model of Cyanidioschyzon merolae strain 10D: 3 reactions and 3 genes.
The model assigns no subsystems; reactions are grouped by the KEGG pathway of their KEGG reaction, so a group may be only a fragment of its pathway. Arrows are two-way because the pipeline did not curate directions.

- H2O + citraconate(2-) ⇌ D-erythro-3-methylmalate(2-) in the intracellular. R03898 (EC 4.2.1.35), encoded by CMO094C or CYME_CMS078C [CMS078C].
- NADH(2-) + CO(2) + 2-oxobutanoate ⇌ D-erythro-3-methylmalate(2-) + NAD(+) in the intracellular. (2R,3S)-3-methylmalate:NAD+ oxidoreductase (EC 1.1.1.85, 1.1.1.n5), encoded by CYME_CMM229C [CMM229C].
- H2O + citraconate(2-) ⇌ D-citramalate(2-) in the intracellular. (R)-2-Methylmalate hydro-lyase (EC 4.2.1.35), encoded by CMO094C or CYME_CMS078C [CMS078C].

Subsystem: C5-Branched dibasic acid metabolism